One subsystem of AGORA2 Anaerostipes hadrus ERR2221199, a genome-scale metabolic model of Anaerostipes hadrus ERR2221199, version 2.01: 4 reactions and 2 genes.

1. Aminobutyraldehyde Dehydrogenase, EC 1.2.1.-, 1.2.1.19, 1.2.1.3
   4-Aminobutanal + H2O + NAD+ → 4-Aminobutanoate + 2 H+ + NADH  (cytosol)
   Genes: ERR2221199.contigs.RAST.CDS.3092

2. 4-Aminobutyraldehyde:nad[c]+ oxidoreductase, EC 1.2.1.3
   4-Aminobutanal + H2O + NADP+ ⇌ 4-Aminobutanoate + 2 H+ + NADPH  (cytosol)
   Genes: ERR2221199.contigs.RAST.CDS.3092

3. Aspartate 1-Decarboxylase, EC 4.1.1.11, 4.1.1.15
   L-aspartate + H+ → beta-alanine + CO2  (cytosol)
   Genes: ERR2221199.contigs.RAST.CDS.1023

4. Beta-Aminopropion Aldehyde:NAD+ Oxidoreductase
   beta-Aminopropion aldehyde + H2O + NAD+ → beta-alanine + 2 H+ + NADH  (cytosol)
   Genes: ERR2221199.contigs.RAST.CDS.3092

Genes: ERR2221199.contigs.RAST.CDS.3092, ERR2221199.contigs.RAST.CDS.1023

Subsystem: Beta-alanine metabolism